RNA degradation - Caulobacter segnis
KEGG pathway cse03018
Organism: Caulobacter segnis (Prokaryotes > Bacteria > Alphaproteobacteria > Caulobacter)
Projected from a reference pathway through KEGG orthologs, so not all of it need apply to this organism.
Class: Genetic Information Processing > Folding, sorting and degradation

## Genes
Cseg_0244: NUDIX hydrolase [K08311; EC 3.6.1.-]
Cseg_2167: ribonuclease, Rne/Rng family [K08300; EC 3.1.26.12]
Cseg_1965: enolase [K01689; EC 4.2.1.11]
Cseg_0037: polyribonucleotide nucleotidyltransferase [K00962; EC 2.7.7.8]
Cseg_0879: DEAD/DEAH box helicase domain protein [K11927; EC 5.6.2.7]
Cseg_2785: ribonuclease R [K12573; EC 3.1.13.1]
Cseg_1957: DEAD/DEAH box helicase domain protein [K05592; EC 5.6.2.7]
Cseg_0202: ATP-dependent DNA helicase RecQ [K03654; EC 5.6.2.4]
Cseg_4228: transcription termination factor Rho [K03628]
Cseg_2221: RNA-metabolising metallo-beta-lactamase [K12574; EC 3.1.-.-]
Cseg_3694: chaperonin GroEL [K04077; EC 5.6.1.7]
Cseg_1986: RNA chaperone Hfq [K03666]
Cseg_2266: Polyphosphate kinase [K00937; EC 2.7.4.1]
Cseg_0272: protein of unknown function DUF344 [K22468; EC 2.7.4.34]
Cseg_0384: Polynucleotide adenylyltransferase region [K00970; EC 2.7.7.19]
